One subsystem of phaeogem Undaria pinnatifida, a genome-scale metabolic model of Undaria pinnatifida: 3 reactions and 29 genes.

1. ATP:nucleoside-phosphate phosphotransferase
   ATP + UMP -> ADP + UDP  (cytosol)
   Genes: (UNPIN0296CG0160) or (UNPIN0188CG0270) or (UNPIN0002CG0710) or (UNPIN0159CG0240 and UNPIN0848CG0030) or (UNPIN0007CG0140) or (UNPIN0186CG0030) or (UNPIN0604CG0040) or (UNPIN0188CG0270 and UNPIN0007CG0140)

2. ATP:nucleoside-diphosphate phosphatransferase
   UDP + ATP -> ADP + UTP  (cytosol)
   Genes: (UNPIN0098CG0240) or (UNPIN0675CG0070) or (UNPIN0025CG0280) or (UNPIN0464CG0120) or (UNPIN0007CG0140) or (UNPIN0497CG0040 and UNPIN2367CG0020) or (UNPIN0001CG0490) or (UNPIN0188CG0270) or (UNPIN0029CG0330) or (UNPIN0006CG0570) or (UNPIN1254CG0010) or (UNPIN0043CG0060) or (UNPIN1489CG0030) or (UNPIN1599CG0050) or (UNPIN1254CG0010 and UNPIN0675CG0070) or (UNPIN0159CG0240 and UNPIN0848CG0030) or (UNPIN0002CG0710) or (UNPIN0604CG0040) or (UNPIN0396CG0050) or (UNPIN2265CG0010) or (UNPIN1599CG0040)

3. UTP:ammonia ligase(ADP-forming)
   UTP + L-glutamine + H2O + ATP -> 2 H+ + ADP + phosphate + CTP + L-glutamate  (cytosol)
   Genes: (UNPIN0122CG0210) or (UNPIN0557CG0100) or (UNPIN1390CG0020 and UNPIN2585CG0020) or (UNPIN0117CG0200) or (UNPIN1390CG0020)

Subsystem: UTP and CTP de novo biosynthesis